Murein Recycling in Dietzia maris DSM 43672
Subsystem of EMBL GEMs Dietzia maris DSM 43672, a genome-scale metabolic model of Dietzia maris DSM 43672. It holds 7 reactions and 2 genes.
The model file names no subsystems; reactions are grouped by the subsystem or pathway that their identifiers have in BiGG, VMH, KEGG or MetaCyc, so a group may be only a fragment of its pathway.

- D-Alanyl-D-alanine + H2O -> 2 D-Alanine in the cytosol. D-alanine-D-alanine dipeptidase (EC 3.4.13.22), encoded by WP_061914023.1.
- Two linked disacharide tetrapeptide murein units (uncrosslinked, middle of chain) -> 2 N-Acetyl-D-glucosamine(anhydrous)N-Acetylmuramyl-tetrapeptide in the periplasm. Murein lytic transglycosylase (murein4p4p) (periplasm), no gene assigned.
- N-Acetyl-D-glucosamine(anhydrous)N-Acetylmuramyl-tetrapeptide + H2O -> L-alanine-D-glutamate-meso-2,6-diaminoheptanedioate-D-alanine + N-Acetyl-D-glucosamine(anhydrous)N-Acetylmuramic acid in the periplasm. N-Acetyl-D-glucosamine(anhydrous)N-Acetylmuramyl-tetrapeptide amidase (periplasm), no gene assigned.
- N-Acetyl-D-glucosamine(anhydrous)N-Acetylmuramic acid [periplasm] + H+ [periplasm] -> N-Acetyl-D-glucosamine(anhydrous)N-Acetylmuramic acid [cytosol] + H+ [cytosol]. GlcNAc-anhMurNAc transport in via proton symport (periplasm), no gene assigned.
- N-Acetyl-D-glucosamine(anhydrous)N-Acetylmuramic acid + H2O -> N-Acetyl-D-glucosamine + 1,6-anhydrous-N-Acetylmuramate in the cytosol. N-Acetyl-D-glucosamine(anhydrous)N-Acetylmuramyl beta -1,4-N-acetylglucosaminidase, encoded by WP_061916125.1.
- N-Acetyl-D-glucosamine + ATP -> N-Acetyl-D-glucosamine 6-phosphate + ADP + H+ in the cytosol. N-acetylglucosamine kinase (EC 2.7.1.59), no gene assigned.
- 1,6-anhydrous-N-Acetylmuramate + ATP + H2O -> N-acetylmuramate 6-phosphate + ADP + H+ in the cytosol. 1,6-anhydrous-N-Acetylmuramate kinase, no gene assigned.

Genes: WP_061916125.1, WP_061914023.1